GDP-alpha-D-mannose biosynthesis in Rhizopus microsporus ATCC 52813

Class: Nucleotide-sugar biosynthesis. Proteins placed by automatic annotation (unreviewed entries).

Sub-pathway: alpha-D-mannose 1-phosphate from D-fructose 6-phosphate
Step 1 of 2: mannose-6-phosphate isomerase (EC 5.3.1.8). Genes: RHIMIDRAFT_199600 (A0A2G4T1G5)
  D-mannose 6-phosphate = D-fructose 6-phosphate [RHEA:12356]
Step 2 of 2: phosphomannomutase (EC 5.4.2.8). Genes: RHIMIDRAFT_219452 (A0A2G4SIP9)
  alpha-D-mannose 1-phosphate = D-mannose 6-phosphate [RHEA:11140]

Sub-pathway: GDP-alpha-D-mannose from alpha-D-mannose 1-phosphate (GTP route)
Step 1 of 1: mannose-1-phosphate guanylyltransferase (EC 2.7.7.13). Genes: RHIMIDRAFT_239705 (A0A2G4SN91), RHIMIDRAFT_285301 (A0A2G4SRC5)
  alpha-D-mannose 1-phosphate + GTP + H(+) = GDP-alpha-D-mannose + diphosphate [RHEA:15229]
